Organism: Avicennia marina
Source: MapMan bin assignment (PLAZA 5.0)

Genes assigned to this bin (2):
- MSTRG.15525
- MSTRG.24032

MapMan bin: Carbohydrate metabolism > oligosaccharide metabolism > raffinose synthase
Identifier: 3.4.2
Parent bin: Carbohydrate metabolism > oligosaccharide metabolism
